L-lysine biosynthesis via DAP pathway in Nocardioides humilatus

Class: Amino-acid biosynthesis. Proteins placed by automatic annotation (unreviewed entries).

Sub-pathway: (S)-tetrahydrodipicolinate from L-aspartate
Step 1 of 4: aspartate kinase (EC 2.7.2.4). Genes: F0U44_14450 (A0A5B1LG20)
  L-aspartate + ATP = 4-phospho-L-aspartate + ADP [RHEA:23776]
Step 2 of 4: aspartate-semialdehyde dehydrogenase (EC 1.2.1.11). Genes: asd (F0U44_14445, A0A5B1LH02)
  L-aspartate 4-semialdehyde + phosphate + NADP(+) = 4-phospho-L-aspartate + NADPH + H(+) [RHEA:24284]
Step 3 of 4: 4-hydroxy-tetrahydrodipicolinate synthase (EC 4.3.3.7). Genes: dapA (F0U44_17600, A0A5B1L998)
  L-aspartate 4-semialdehyde + pyruvate = (2S,4S)-4-hydroxy-2,3,4,5-tetrahydrodipicolinate + H2O + H(+) [RHEA:34171]
Step 4 of 4: 4-hydroxy-tetrahydrodipicolinate reductase (EC 1.17.1.8). Genes: dapB (F0U44_15360, A0A5B1LBL0)
  (S)-2,3,4,5-tetrahydrodipicolinate + NADP(+) + H2O = (2S,4S)-4-hydroxy-2,3,4,5-tetrahydrodipicolinate + NADPH + H(+) [RHEA:35331]
  (S)-2,3,4,5-tetrahydrodipicolinate + NAD(+) + H2O = (2S,4S)-4-hydroxy-2,3,4,5-tetrahydrodipicolinate + NADH + H(+) [RHEA:35323]

Sub-pathway: LL-2,6-diaminopimelate from (S)-tetrahydrodipicolinate (succinylase route)
Step 1 of 3: 2,3,4,5-tetrahydropyridine-2,6-dicarboxylate N-succinyltransferase (EC 2.3.1.117). Genes: dapD (F0U44_09595, A0A5B1LE59)
  (S)-2,3,4,5-tetrahydrodipicolinate + succinyl-CoA + H2O = (S)-2-succinylamino-6-oxoheptanedioate + CoA [RHEA:17325]

Sub-pathway: DL-2,6-diaminopimelate from LL-2,6-diaminopimelate
Step 1 of 1: diaminopimelate epimerase (EC 5.1.1.7). Genes: dapF (F0U44_12375, A0A5B1LFN0)
  (2S,6S)-2,6-diaminopimelate = meso-2,6-diaminopimelate [RHEA:15393]

Sub-pathway: L-lysine from DL-2,6-diaminopimelate
Step 1 of 1: diaminopimelate decarboxylase (EC 4.1.1.20). Genes: lysA (F0U44_00425, A0A5B1LJX8)
  meso-2,6-diaminopimelate + H(+) = L-lysine + CO2 [RHEA:15101]
